Glycine, serine and threonine metabolism - Methanocaldococcus vulcanius
KEGG pathway mvu00260
Organism: Methanocaldococcus vulcanius (Prokaryotes > Archaea > Methanobacteriota > Methanocaldococcus)
The steps and any description are KEGG's general ones. This genome's genes are matched to them by orthology.
Class: Metabolism > Amino acid metabolism

Serine is derived from 3-phospho-D-glycerate, an intermediate of glycolysis, and glycine is derived from serine. Threonine is an essential amino acid, which animals cannot synthesize. In bacteria and plants, threonine is derived from aspartate.

## Threonine biosynthesis, aspartate => homoserine => threonine (module M00018, complete in this genome)
(1) L-Aspartate => 4-Phospho-L-aspartate. ATP + L-Aspartate <=> ADP + 4-Phospho-L-aspartate (R00480, EC 2.7.2.4). Catalysed by aspartate kinase: Metvu_0010.
(2) 4-Phospho-L-aspartate => L-Aspartate 4-semialdehyde. L-Aspartate 4-semialdehyde + Orthophosphate + NADP+ <=> 4-Phospho-L-aspartate + NADPH + H+ (R02291, EC 1.2.1.11). Catalysed by aspartate-semialdehyde dehydrogenase: Metvu_0983.
(3) L-Aspartate 4-semialdehyde <=> L-Homoserine. L-Homoserine + NAD+ <=> L-Aspartate 4-semialdehyde + NADH + H+ (R01773, EC 1.1.1.3). Catalysed by homoserine dehydrogenase: Metvu_1166. Alternatively: L-Homoserine + NADP+ <=> L-Aspartate 4-semialdehyde + NADPH + H+ (R01775, EC 1.1.1.3). Catalysed by homoserine dehydrogenase: Metvu_1166.
(4) L-Homoserine => O-Phospho-L-homoserine. ATP + L-Homoserine <=> ADP + O-Phospho-L-homoserine (R01771, EC 2.7.1.39). Catalysed by homoserine kinase: Metvu_0409.
(5) O-Phospho-L-homoserine => L-Threonine. O-Phospho-L-homoserine + H2O <=> L-Threonine + Orthophosphate (R01466, EC 4.2.3.1). Catalysed by threonine synthase: Metvu_0912.

## Serine biosynthesis, glycerate-3P => serine (module M00020, partly present)
(1) 3-Phospho-D-glycerate <=> 3-Phosphonooxypyruvate. 3-Phospho-D-glycerate + NAD+ <=> 3-Phosphonooxypyruvate + NADH + H+ (R01513, EC 1.1.1.95). Catalysed by D-3-phosphoglycerate dehydrogenase / 2-oxoglutarate reductase: Metvu_1427.
(2) 3-Phosphonooxypyruvate <=> O-Phospho-L-serine. Reaction R04173. No gene is listed for this step.
(3) O-Phospho-L-serine => L-Serine. O-Phospho-L-serine + H2O <=> L-Serine + Orthophosphate (R00582, EC 3.1.3.3). Catalysed by phosphoserine phosphatase: Metvu_1678.

## Further reactions
  Glycine <=> L-Serine. 5,10-Methylenetetrahydrofolate + Glycine + H2O <=> Tetrahydrofolate + L-Serine (R00945, EC 2.1.2.1). Catalysed by glycine hydroxymethyltransferase: Metvu_0753.
  Dihydrolipoylprotein => Lipoylprotein. Dihydrolipoylprotein + NAD+ <=> Lipoylprotein + NADH + H+ (R03815, EC 1.8.1.4). Catalysed by dihydrolipoyl dehydrogenase: Metvu_1312.
  L-Serine => L-Tryptophan. L-Serine + Indoleglycerol phosphate <=> L-Tryptophan + D-Glyceraldehyde 3-phosphate + H2O (R02722, EC 4.2.1.20). Catalysed by tryptophan synthase alpha chain: Metvu_0896; tryptophan synthase beta chain: Metvu_0897.
  2-Phospho-D-glycerate <=> 3-Phospho-D-glycerate (R01518, EC 5.4.2.12). Catalysed by 2,3-bisphosphoglycerate-independent phosphoglycerate mutase: Metvu_0722, Metvu_0779.

## Modules complete in this genome
  Threonine biosynthesis, aspartate => homoserine => threonine (M00018)
